Succinyl-CoA degradation in Phaeomoniella chlamydospora

Class: Ketone metabolism. Proteins placed by automatic annotation (unreviewed entries).

Sub-pathway: acetoacetyl-CoA from succinyl-CoA
Step 1 of 1: 3-oxoacid CoA-transferase (EC 2.8.3.5). Genes: UCRPC4_g04372 (A0A0G2GT43), UCRPC4_g01361 (A0A0G2HEL1)
  a 3-oxo acid + succinyl-CoA = a 3-oxoacyl-CoA + succinate [RHEA:24564]
